# Other glycan degradation - Notechis scutatus (mainland tiger snake)
KEGG pathway nss00511
Organism: Notechis scutatus (mainland tiger snake) (Eukaryotes > Animals > Reptiles > Squamata)
Derived from the reference map by orthology, which does not show that the pathway is active here.
Class: Metabolism > Glycan biosynthesis and metabolism

Genes
- NEU1 (113424953): sialidase-1 [K01186; EC 3.2.1.18]
- MAN2C1 (113423246): alpha-mannosidase 2C1 [K01191; EC 3.2.1.24]
- MANBA (113415347): beta-mannosidase isoform X1 [K01192; EC 3.2.1.25]
- GBA1 (113428214): glucosylceramidase [K01201; EC 3.2.1.45]
- 113431250: glucosylceramidase-like [K01201; EC 3.2.1.45]
- FUCA2 (113411228): plasma alpha-L-fucosidase [K01206; EC 3.2.1.51]
- FUCA1 (113420632): tissue alpha-L-fucosidase [K01206; EC 3.2.1.51]
- ENGASE (113411968): cytosolic endo-beta-N-acetylglucosaminidase [K01227; EC 3.2.1.96]
- AGA (113411876): N(4)-(beta-N-acetylglucosaminyl)-L-asparaginase [K01444; EC 3.5.1.26]
- GLB1 (113419190): beta-galactosidase [K12309; EC 3.2.1.23]
- 113421210: lysosomal alpha-mannosidase-like [K12311; EC 3.2.1.24]
- MAN2B1 (113421304): lysosomal alpha-mannosidase-like [K12311; EC 3.2.1.24]
- 113429136: sialidase-3-like [K12357; EC 3.2.1.18]
- 113430673: sialidase-3-like isoform X1 [K12357; EC 3.2.1.18]
- NEU4 (113431129): sialidase-4 [K12357; EC 3.2.1.18]
- HEXB (113413876): beta-hexosaminidase subunit beta [K12373; EC 3.2.1.52]
- HEXA (113425335): beta-hexosaminidase subunit alpha [K12373; EC 3.2.1.52]
- HEXD (113412126): hexosaminidase D isoform X1 [K14459; EC 3.2.1.52]
- 113427046: hexosaminidase D-like isoform X1 [K14459; EC 3.2.1.52]
- GBA2 (113423506): non-lysosomal glucosylceramidase [K17108; EC 3.2.1.45]
